A KEGG organism pathway
Organism: Streptomyces aquilus (Prokaryotes > Bacteria > Actinomycetota > Streptomyces)
Genes are placed on KEGG's reference pathway by orthology. The organism may not use every step.

[Reaction sequence 1]
Step 1: beta-D-Glucose 6-phosphate => D-Glucono-1,5-lactone 6-phosphate. beta-D-Glucose 6-phosphate + NADP+ <=> D-Glucono-1,5-lactone 6-phosphate + NADPH + H+ (R02736, EC 1.1.1.363, 1.1.1.49). Catalysed by glucose-6-phosphate 1-dehydrogenase: EJC51_12895, EJC51_38770. Alternatively: beta-D-Glucose 6-phosphate + NAD+ <=> D-Glucono-1,5-lactone 6-phosphate + NADH + H+ (R10907, EC 1.1.1.363). Catalysed by glucose-6-phosphate 1-dehydrogenase: EJC51_12895, EJC51_38770.
Step 2: D-Glucono-1,5-lactone 6-phosphate => 6-Phospho-D-gluconate. D-Glucono-1,5-lactone 6-phosphate + H2O <=> 6-Phospho-D-gluconate (R02035, EC 3.1.1.31). Catalysed by 6-phosphogluconolactonase: pgl (EJC51_12905); 6-phosphogluconolactonase: EJC51_41105.
Step 3: 6-Phospho-D-gluconate => D-Ribulose 5-phosphate. 6-Phospho-D-gluconate + NADP+ <=> D-Ribulose 5-phosphate + CO2 + NADPH + H+ (R01528, EC 1.1.1.44). Catalysed by 6-phosphogluconate dehydrogenase: gndA (EJC51_06805), gnd (EJC51_24770), gnd (EJC51_38755), gndA (EJC51_40355). Alternatively: 6-Phospho-D-gluconate + NAD+ <=> D-Ribulose 5-phosphate + CO2 + NADH + H+ (R10221, EC 1.1.1.343). Catalysed by 6-phosphogluconate dehydrogenase: gndA, gnd.
Step 4: D-Ribulose 5-phosphate <=> D-Xylulose 5-phosphate (R01529, EC 5.1.3.1). Catalysed by ribulose-phosphate 3-epimerase: rpe (EJC51_09905).
Step 5: From the product of step 3: D-Ribulose 5-phosphate <=> D-Ribose 5-phosphate. D-Ribose 5-phosphate <=> D-Ribulose 5-phosphate (R01056, EC 5.3.1.6). Catalysed by ribose 5-phosphate isomerase B: EJC51_07300, EJC51_17325.
Step 6: D-Ribose 5-phosphate + D-Xylulose 5-phosphate <=> Sedoheptulose 7-phosphate + D-Glyceraldehyde 3-phosphate. Sedoheptulose 7-phosphate + D-Glyceraldehyde 3-phosphate <=> D-Ribose 5-phosphate + D-Xylulose 5-phosphate (R01641, EC 2.2.1.1). Catalysed by transketolase: EJC51_12885, EJC51_37985, EJC51_38780, EJC51_41800.
Step 7: Sedoheptulose 7-phosphate + D-Glyceraldehyde 3-phosphate <=> D-Erythrose 4-phosphate + D-Fructose 6-phosphate (R08575, EC 2.2.1.2). Catalysed by transaldolase: tal (EJC51_12890), EJC51_24845, tal (EJC51_38775).
Step 8: D-Erythrose 4-phosphate + D-Xylulose 5-phosphate <=> D-Fructose 6-phosphate + D-Glyceraldehyde 3-phosphate. D-Fructose 6-phosphate + D-Glyceraldehyde 3-phosphate <=> D-Erythrose 4-phosphate + D-Xylulose 5-phosphate (R01067, EC 2.2.1.1). Catalysed by transketolase: EJC51_12885, EJC51_37985, EJC51_38780, EJC51_41800.
Step 9: D-Fructose 6-phosphate <=> alpha-D-Glucose 6-phosphate. alpha-D-Glucose 6-phosphate <=> D-Fructose 6-phosphate (R13199, EC 5.3.1.9). Catalysed by glucose-6-phosphate isomerase: EJC51_12915, EJC51_38760.
Step 10: alpha-D-Glucose 6-phosphate <=> beta-D-Glucose 6-phosphate (R02739, EC 5.3.1.9). Catalysed by glucose-6-phosphate isomerase: EJC51_12915, EJC51_38760.

[Reaction sequence 2 (genes listed for only part of it)]
Step 1: D-Ribulose 5-phosphate + Formaldehyde <=> D-arabino-Hex-3-ulose 6-phosphate. Reaction R05338. No gene is listed for this step.
Step 2: D-arabino-Hex-3-ulose 6-phosphate <=> D-Fructose 6-phosphate. Reaction R05339. No gene is listed for this step.
Step 3: D-Fructose 6-phosphate => D-Fructose 1,6-bisphosphate. ATP + D-Fructose 6-phosphate <=> ADP + D-Fructose 1,6-bisphosphate (R00756, EC 2.7.1.11). Catalysed by ATP-dependent phosphofructokinase / diphosphate-dependent phosphofructokinase: EJC51_08510, EJC51_14240, EJC51_33165.
Step 4: D-Fructose 1,6-bisphosphate <=> D-Glyceraldehyde 3-phosphate. D-Fructose 1,6-bisphosphate <=> Glycerone phosphate + D-Glyceraldehyde 3-phosphate (R01068, EC 4.1.2.13). Catalysed by fructose-bisphosphate aldolase, class II: EJC51_07330, EJC51_26370; fructose-bisphosphate aldolase, class I: EJC51_04575.

[Further reactions]
2-Dehydro-3-deoxy-6-phospho-D-gluconate <=> D-Glyceraldehyde 3-phosphate + Pyruvate (R05605, EC 4.1.2.14). Catalysed by 2-dehydro-3-deoxyphosphogluconate aldolase / (4S)-4-hydroxy-2-oxoglutarate aldolase: eda (EJC51_03510), EJC51_15300.
D-Ribose 5-phosphate <=> 5-Phospho-alpha-D-ribose 1-diphosphate. ATP + D-Ribose 5-phosphate <=> AMP + 5-Phospho-alpha-D-ribose 1-diphosphate (R01049, EC 2.7.6.1). Catalysed by ribose-phosphate pyrophosphokinase: EJC51_21300, EJC51_41245.
2-Dehydro-3-deoxy-D-gluconate => 2-Dehydro-3-deoxy-6-phospho-D-gluconate. ATP + 2-Dehydro-3-deoxy-D-gluconate <=> ADP + 2-Dehydro-3-deoxy-6-phospho-D-gluconate (R01541, EC 2.7.1.45). Catalysed by 2-dehydro-3-deoxygluconokinase: EJC51_03505, EJC51_30865.
D-Xylulose 5-phosphate => D-Glyceraldehyde 3-phosphate. D-Xylulose 5-phosphate + Orthophosphate <=> Acetyl phosphate + D-Glyceraldehyde 3-phosphate + H2O (R01621, EC 4.1.2.9). Catalysed by xylulose-5-phosphate/fructose-6-phosphate phosphoketolase: EJC51_06005.
D-Fructose 6-phosphate <=> D-Fructose 1,6-bisphosphate. Diphosphate + D-Fructose 6-phosphate <=> Orthophosphate + D-Fructose 1,6-bisphosphate (R00764, EC 2.7.1.90). Catalysed by ATP-dependent phosphofructokinase / diphosphate-dependent phosphofructokinase: EJC51_08510, EJC51_14240, EJC51_33165.
D-Fructose 1,6-bisphosphate => D-Fructose 6-phosphate. D-Fructose 1,6-bisphosphate + H2O <=> D-Fructose 6-phosphate + Orthophosphate (R00762, EC 3.1.3.11). Catalysed by fructose-1,6-bisphosphatase II: glpX (EJC51_31230).
alpha-D-Glucose 6-phosphate <=> beta-D-Fructose 6-phosphate (R02740, EC 5.3.1.9). Catalysed by glucose-6-phosphate isomerase: EJC51_12915, EJC51_38760.
D-Gluconic acid => 6-Phospho-D-gluconate. ATP + D-Gluconic acid <=> ADP + 6-Phospho-D-gluconate (R01737, EC 2.7.1.12). Catalysed by gluconokinase: EJC51_11210.
D-Ribose <=> D-Ribose 5-phosphate. ATP + D-Ribose <=> ADP + D-Ribose 5-phosphate (R01051, EC 2.7.1.15). Catalysed by ribokinase: rbsK (EJC51_13765), EJC51_18935.
alpha-D-Ribose 1-phosphate <=> D-Ribose 5-phosphate (R01057, EC 5.4.2.2). Catalysed by phosphoglucomutase: EJC51_04285.
2-Deoxy-D-ribose 5-phosphate <=> D-Glyceraldehyde 3-phosphate. 2-Deoxy-D-ribose 5-phosphate <=> D-Glyceraldehyde 3-phosphate + Acetaldehyde (R01066, EC 4.1.2.4). Catalysed by deoxyribose-phosphate aldolase: deoC (EJC51_30440).
Deoxyribose <=> 2-Deoxy-D-ribose 5-phosphate. 2-Deoxy-D-ribose 5-phosphate + ADP <=> Deoxyribose + ATP (R02750, EC 2.7.1.15). Catalysed by ribokinase: rbsK, EJC51_18935.

The pathway described above: Pentose phosphate pathway - Streptomyces aquilus
KEGG pathway saqu00030
Class: Metabolism > Carbohydrate metabolism

[Modules complete in this genome]
Pentose phosphate pathway (Pentose phosphate cycle) (M00004)
PRPP biosynthesis, ribose-5P => PRPP (M00005)
Pentose phosphate pathway, oxidative phase, glucose-6P => ribulose-5P (M00006)
Pentose phosphate pathway, non-oxidative phase, fructose-6P => ribose-5P (M00007)
